Biosynthesis of vancomycin group antibiotics in Pseudovibrio sp. (strain FO-BEG1)
Subsystem of Path2Models BMID000000140800, a genome-scale metabolic model of Pseudovibrio sp. (strain FO-BEG1). It holds 1 reaction and 1 gene.
The model assigns no subsystems; reactions are grouped by the KEGG pathway of their KEGG reaction, so a group may be only a fragment of its pathway. Arrows are two-way because the pipeline did not curate directions.

reaction | equation | compartment | EC | gene rule | PMID
MNXR5009_i: dTDPglucose 4,6-hydro-lyase | H2O + dTDP-4-dehydro-6-deoxy-alpha-D-glucose <-> dTDP-alpha-D-glucose | intracellular | 4.2.1.46 | PSE_1984 | -